DNA damage response > homologous recombination repair (HR) > BRCA1-BARD1 DNA-damage response heterodimer
Quercus lobata, MapMan bin assignment (PLAZA 5.0)

Identifier: 14.3.1
Parent bin: DNA damage response > homologous recombination repair (HR)
Child terms with annotated genes: DNA damage response > homologous recombination repair (HR) > BRCA1-BARD1 DNA-damage response heterodimer > component BRCA1/BARD1 (3)

DNA damage response > homologous recombination repair (HR) > BRCA1-BARD1 DNA-damage response heterodimer > component BRCA1/BARD1 (3):
BARD1, LOC115954563, BRCA1
